Organism: Triticum dicoccoides
Source: MapMan bin assignment (PLAZA 5.0)

NET-type nexus protein families (24):
LOC119291485, LOC119267113, TRIDC3AG076140, LOC119284691, LOC119353094, LOC119303048, TRIDC3BG087680, LOC119274953, LOC119348155, LOC119362547, LOC119307474, LOC119311728, LOC119274952, LOC119267470, LOC119331160, LOC119362177, LOC119365915, TRIDC1AG006900, TRIDC1BG019560, LOC119299247, LOC119267112, LOC119353409, TRIDC1BG008930, LOC119283019

MapMan bin: Cytoskeleton organisation > microfilament network > actin-membrane compartment interaction
Identifier: 20.2.5
Parent bin: Cytoskeleton organisation > microfilament network
Child terms with annotated genes: Cytoskeleton organisation > microfilament network > actin-membrane compartment interaction > NET-type actin-membrane nexus protein families (24)
